# Protein homeostasis > ubiquitin-proteasome system > N-degron pathways > Pro/N-degron pathway > GID ubiquitination complex > component GID7

Organism: Oryza sativa ssp. indica
Source: MapMan bin assignment (PLAZA 5.0)

Genes assigned to this bin (2):
- OsR498G1018863400.01
- OsR498G0203464300.01

Identifier: 19.2.1.3.1.7
Parent bin: Protein homeostasis > ubiquitin-proteasome system > N-degron pathways > Pro/N-degron pathway > GID ubiquitination complex
